Organism: Dorea formicigenerans. Proteins placed by automatic annotation (unreviewed entries).

Member: phosphopentomutase (EC 5.4.2.7). Genes: deoB (DXB12_12750, A0A3E5GR13)
  alpha-D-ribose 1-phosphate = D-ribose 5-phosphate [RHEA:18793]
  2-deoxy-alpha-D-ribose 1-phosphate = 2-deoxy-D-ribose 5-phosphate [RHEA:27658]

Pathway: 5-phospho-alpha-D-ribose 1-diphosphate biosynthesis (metabolic intermediate biosynthesis) in Dorea formicigenerans.
